One subsystem of EMBL GEMs Corynebacterium atypicum R2070, a genome-scale metabolic model of Corynebacterium atypicum R2070: 20 reactions and 15 genes.
The model file names no subsystems; reactions are grouped by the subsystem or pathway that their identifiers have in BiGG, VMH, KEGG or MetaCyc, so a group may be only a fragment of its pathway.

- N-Acetyl-L-glutamate + ATP => N-Acetyl-L-glutamyl 5-phosphate + ADP in the cytosol. Acetylglutamate kinase (EC 2.7.2.8), encoded by WP_038605616.1.
- N-Acetyl-L-glutamate 5-semialdehyde + NADP+ + Phosphate <=> N-Acetyl-L-glutamyl 5-phosphate + H+ + NADPH in the cytosol. N-acetyl-g-glutamyl-phosphate reductase (EC 1.2.1.38), encoded by WP_038605619.1.
- N2-Acetyl-L-ornithine + 2-Oxoglutarate <=> N-Acetyl-L-glutamate 5-semialdehyde + L-Glutamate in the cytosol. Acetylornithine transaminase (EC 2.6.1.11), encoded by WP_038605613.1.
- ATP + L-Glutamate => ADP + L-Glutamate 5-phosphate in the cytosol. Glutamate 5-kinase (EC 2.7.2.11), encoded by WP_038606402.1.
- L-Glutamate 5-phosphate + H+ + NADPH => L-Glutamate 5-semialdehyde + NADP+ + Phosphate in the cytosol. Glutamate-5-semialdehyde dehydrogenase (EC 1.2.1.41), encoded by WP_051866923.1.
- L-Glutamate 5-semialdehyde => 1-Pyrroline-5-carboxylate + H+ + H2O in the cytosol. L-glutamate 5-semialdehyde dehydratase (spontaneous), spontaneous (no gene).
- 1-Pyrroline-5-carboxylate + 2 H2O + NAD+ => L-Glutamate + H+ + NADH in the cytosol. 1-pyrroline-5-carboxylate dehydrogenase (EC 1.5.1.12), encoded by WP_038606854.1.
- 1-Pyrroline-5-carboxylate + 2 H+ + NADPH => NADP+ + L-Proline in the cytosol. Pyrroline-5-carboxylate reductase (EC 1.5.1.2), encoded by WP_038604301.1.
- FAD + L-Proline => 1-Pyrroline-5-carboxylate + FADH2 + H+ in the cytosol. Proline dehydrogenase (EC 1.5.99.8), encoded by WP_038606854.1.
- 1-Pyrroline-5-carboxylate + 2 H+ + NADH => NAD+ + L-Proline in the cytosol. Pyrroline-5-carboxylate reductase(nadh) (EC 1.5.99.8), encoded by WP_038604301.1.
- L-Glutamate 5-phosphate + H+ + NADH => L-Glutamate 5-semialdehyde + NAD+ + Phosphate in the cytosol. Glutamate 5 semialdehyde dehydrogenase (EC 1.2.1.41), encoded by WP_051866923.1.
- 2 ATP + L-Glutamine + H2O + Bicarbonate => 2 ADP + Carbamoyl phosphate + L-Glutamate + 2 H+ + Phosphate in the cytosol. Carbamoyl-phosphate synthase (glutamine-hydrolysing) (EC 6.3.5.5), encoded by WP_084168492.1.
- Carbamoyl phosphate + Ornithine <=> L-Citrulline + H+ + Phosphate in the cytosol. Ornithine carbamoyltransferase (EC 2.1.3.3), no gene assigned.
- L-Aspartate + ATP + L-Citrulline => AMP + N(omega)-(L-Arginino)succinate + H+ + Diphosphate in the cytosol. Argininosuccinate synthase (EC 6.3.4.5), encoded by WP_038605608.1.
- N(omega)-(L-Arginino)succinate <=> L-Arginine + Fumarate in the cytosol. Argininosuccinate lyase (EC 4.3.2.1), encoded by WP_038605605.1.
- 2-Oxoglutarate + Putrescine => 4-Aminobutanal + L-Glutamate in the cytosol. Putrescine Transaminase (EC 2.6.1.82), no gene assigned.
- 4-Aminobutanal + H2O + NAD+ => 4-Aminobutanoate + 2 H+ + NADH in the cytosol. Aminobutyraldehyde dehydrogenase (EC 1.2.1.3), encoded by WP_038604749.1.
- 4-Aminobutanoate + 2-Oxoglutarate => L-Glutamate + Succinic semialdehyde in the cytosol. 4-aminobutyrate transaminase (EC 2.6.1.19), encoded by WP_038606051.1.
- H2O + NAD+ + Succinic semialdehyde => 2 H+ + NADH + Succinate in the cytosol. Succinate-semialdehyde dehydrogenase (NAD) (EC 1.2.1.24), encoded by WP_038604760.1 or WP_038606055.1.
- H2O + NADP+ + Succinic semialdehyde => 2 H+ + NADPH + Succinate in the cytosol. Succinate-semialdehyde dehydrogenase (NADP) (EC 1.2.1.79), encoded by WP_038603954.1 or WP_038604760.1 or WP_038606055.1.

Subsystem: Arginine and proline metabolism